A KEGG organism pathway
Organism: Rickettsia asiatica (Prokaryotes > Bacteria > Alphaproteobacteria > Rickettsia)
The steps and any description are KEGG's general ones. This genome's genes are matched to them by orthology.

[Genes]
* RAS_05030: 5-formyltetrahydrofolate cyclo-ligase [K01934; EC 6.3.3.2]
* glyA (RAS_12690): serine hydroxymethyltransferase [K00600; EC 2.1.2.1]

The pathway described above: Folate transport and metabolism - Rickettsia asiatica
KEGG pathway ras04981
Class: Organismal Systems > Digestive system
